Organism: Pandoraea thiooxydans. Proteins placed by automatic annotation (unreviewed entries).

Sub-pathway: D-ribose 5-phosphate from D-ribulose 5-phosphate (non-oxidative stage)
Step 1 of 1: ribose-5-phosphate isomerase (EC 5.3.1.6). Genes: rpiA (ABW99_08875, A0A0G3EUB5)
  aldehydo-D-ribose 5-phosphate = D-ribulose 5-phosphate [RHEA:14657]

Sub-pathway: D-glyceraldehyde 3-phosphate and beta-D-fructose 6-phosphate from D-ribose 5-phosphate and D-xylulose 5-phosphate (non-oxidative stage)
Step 2 of 3: transaldolase (EC 2.2.1.2). Genes: tal (ABW99_07015, A0A0G3ERR7), tal (ABW99_08880, A0A0G3ESH2)
  D-sedoheptulose 7-phosphate + D-glyceraldehyde 3-phosphate = D-erythrose 4-phosphate + beta-D-fructose 6-phosphate [RHEA:17053]

Sub-pathway: D-ribulose 5-phosphate from D-glucose 6-phosphate (oxidative stage)
Step 1 of 3: glucose-6-phosphate dehydrogenase (NADP(+)) (EC 1.1.1.49); glucose-6-phosphate dehydrogenase [NAD(P)(+)] (EC 1.1.1.363). Genes: zwf (ABW99_07025, A0A0G3EPR8), zwf (ABW99_20015, A0A0G3ESV0)
  D-glucose 6-phosphate + NADP(+) = 6-phospho-D-glucono-1,5-lactone + NADPH + H(+) [RHEA:15841]
Step 2 of 3: 6-phosphogluconolactonase (EC 3.1.1.31). Genes: pgl (ABW99_20020, A0A0G3EVV9)
  6-phospho-D-glucono-1,5-lactone + H2O = 6-phospho-D-gluconate + H(+) [RHEA:12556]

Not placed at a step:
Other members. Genes: ABW99_07030 (A0A0G3EM24)

Pathway: pentose phosphate pathway (carbohydrate degradation) in Pandoraea thiooxydans.
